pAo_NRRL_3488 (panAsp-GEM): Porphyrin and Chrophyll metabolism
Organism: Aspergillus oryzae
16 reactions and 17 genes.

1. Glutamyl-tRNA reductase (r1740), EC 1.2.1.70
   L-glutamyl-tRNA(Glu) + NADPH => (S)-4-amino-5-oxopentanoic acid + transfer RNA + NADP(+)  (cytoplasm)

2. Glutamate-1-semialdehyde 2,1-aminomutase (r1741), EC 5.4.3.8
   (S)-4-amino-5-oxopentanoic acid => 5-aminolevulinate  (cytoplasm)
   Genes: cluster_928

3. Porphobilinogen synthase (r1743), EC 4.2.1.24
   2 5-aminolevulinate => 2 H2O + porphobilinogen  (cytoplasm)
   Genes: cluster_11307

4. Hydroxymethylbilane synthase (r1744), EC 2.5.1.61
   H2O + 4 porphobilinogen => hydroxymethylbilane + 4 NH3  (cytoplasm)
   Genes: cluster_11772 or cluster_12331

5. Uroporphyrinogen-III synthase (r1747), EC 4.2.1.75
   hydroxymethylbilane => H2O + uroporphyrinogen III  (cytoplasm)
   Genes: cluster_12386

6. Uroporphyrinogen decarboxylase (r1748), EC 4.1.1.37
   uroporphyrinogen III => 4 CO2 + coproporphyrinogen III  (cytoplasm)
   Genes: cluster_11329

7. Uroporphyrin-III C-methyltransferase (r1758), EC 2.1.1.107
   S-adenosyl-L-methionine + uroporphyrinogen III => precorrins + S-adenosyl-L-homocysteine  (cytoplasm)
   Genes: cluster_6744

8. Precorrin-2 dehydrogenase (r1759), EC 1.3.1.76
   NAD(+) + precorrins => NADH + sirohydrochlorin  (cytoplasm)
   Genes: cluster_15499

9. Precorrin-2 dehydrogenase (r1760), EC 4.99.1.4
   sirohydrochlorin => siroheme  (cytoplasm)
   Genes: cluster_15499

10. 5-aminolevulinic acid synthase (r1742), EC 2.3.1.37
   glycine + succinyl-CoA => 5-aminolevulinate + CO2 + CoA  (mitochondrion)
   Genes: cluster_5368

11. Coproporphyrinogen III oxidase (r1749), EC 1.3.3.3
   coproporphyrinogen III [mitochondrion] + oxygen [mitochondrion] => protoporphyrinogen [cytoplasm] + 2 CO2 [mitochondrion] + 2 H2O [mitochondrion]
   Genes: cluster_7040

12. Protoporphyrinogen oxidase (r1751), EC 1.3.3.4
   protoporphyrinogen [cytoplasm] + oxygen [mitochondrion] => H2O [mitochondrion] + protoporphyrin [mitochondrion]
   Genes: cluster_1990 or cluster_7220

13. Ferrochelatase (r1753), EC 4.99.1.1
   protoporphyrin => heme b  (mitochondrion)
   Genes: cluster_418

14. Heme A farnesyltransferase (r1754), EC 2.5.1.-
   heme b => heme o  (mitochondrion)
   Genes: cluster_7639

15. cytochrome oxidase assembly factor COX15 (r1755)
   heme o => heme a  (mitochondrion)
   Genes: cluster_8138

16. Cytochrome c1 heme lyase (r1756), EC 4.4.1.17
   apocytochrome C + heme b => cytochrome c  (mitochondrion)
   Genes: cluster_13846 or cluster_1827